RNA processing > RNA 3'-end polyadenylation > poly(A) RNA polymerase
Cyanidioschyzon merolae, MapMan bin assignment (Mercator4 X4, Ensembl Plants 39)

Identifier: 16.2.1
Parent bin: RNA processing > RNA 3'-end polyadenylation

Genes assigned to this bin (1):
- CYME_CMQ424C (nuclear poly(A) polymerase)
